Penicillium chrysogenum genome-scale model (ModelSEED/ModelSEEDDatabase): Galactose metabolism
Organism: Penicillium chrysogenum
18 reactions.

1. UTP:alpha-D-galactose-1-phosphate uridylyltransferase, EC 2.7.7.10
   diphosphate + UDP-D-galactose <=> alpha-D-galactose 1-phosphate + UTP  (cytosol)

2. UDP-glucose:alpha-D-galactose-1-phosphate uridylyltransferase, EC 2.7.7.12
   alpha-D-glucose 1-phosphate + UDP-D-galactose <=> alpha-D-galactose 1-phosphate + UDP-glucose  (cytosol)

3. UDP-glucose 4-epimerase, EC 5.1.3.2
   UDP-D-galactose <=> UDP-glucose  (cytosol)

4. UTP:alpha-D-glucose-1-phosphate uridylyltransferase, EC 2.7.7.9
   diphosphate + UDP-glucose <=> alpha-D-glucose 1-phosphate + UTP  (cytosol)

5. alpha-D-glucose 1-phosphate 1,6-phosphomutase, EC 5.4.2.2
   alpha-D-glucose 1-phosphate <=> alpha-D-glucose 6-phosphate  (cytosol)

6. melibiose galactohydrolase, EC 3.2.1.22
   H2O + melibiose => alpha-D-glucose + D-galactose  (cytosol)

7. galactitol:NADP+ 1-oxidoreductase, EC 1.1.1.21
   D-galactose + NADPH <=> galactitol + NADP(+)  (cytosol)

8. ATP:D-galactose 1-phosphotransferase, EC 2.7.1.6
   ATP + D-galactose => ADP + alpha-D-galactose 1-phosphate  (cytosol)

9. D-galactose:oxygen 6-oxidoreductase, EC 1.1.3.9
   D-galactose + H2O + O2 => D-galactonate + H2O2  (cytosol)

10. D-galactono-1,4-lactone hydroxyacylhydrolase, EC 3.1.1.25
   D-galactono-1,4-lactone + H2O <=> D-galactonate  (cytosol)

11. D-galactonate hydro-lyase, EC 4.2.1.6
   2-dehydro-3-deoxy-D-galactonate + H2O <=> D-galactonate  (cytosol)

12. D-galactose:NAD+ 1-oxidoreductase, EC 1.1.1.48
   D-galactose + NAD(+) <=> D-galactono-1,4-lactone + NADH  (cytosol)

13. D-tagatose 1,6-bisphosphate D-glyceraldehyde-3-phosphate-lyase (glycerone-phosphate-forming), EC 4.1.2.40
   D-glyceraldehyde 3-phosphate + glycerone phosphate <=> D-tagatofuranose 1,6-bisphosphate  (cytosol)

14. ATP:D-tagatose-6-phosphate 1-phosphotransferase, EC 2.7.1.11
   ADP + D-tagatofuranose 1,6-bisphosphate <=> ATP + tagatose 6-phosphate  (cytosol)

15. lactose galactohydrolase, EC 3.2.1.23
   H2O + lactose => alpha-D-glucose + D-galactose  (extracellular)

16. lactose galactohydrolase, EC 3.2.1.23
   H2O + lactose => alpha-D-glucose + D-galactose  (cytosol)

17. raffinose fructohydrolase, EC 3.2.1.26
   H2O + raffinose => D-fructose + melibiose  (extracellular)

18. melibiose galactohydrolase, EC 3.2.1.22
   H2O + melibiose => alpha-D-glucose + D-galactose  (extracellular)